One subsystem of EMBL GEMs Planktothrix paucivesiculata PCC 9631, a genome-scale metabolic model of Planktothrix paucivesiculata PCC 9631: 111 reactions and 94 genes.
The model file names no subsystems; reactions are grouped by the subsystem or pathway that their identifiers have in BiGG, VMH, KEGG or MetaCyc, so a group may be only a fragment of its pathway.

reaction | equation | compartment | EC | gene rule | PMID
4-aminobenzoate synthase | 4-amino-4-deoxychorismate → 4-Aminobenzoate + H+ + Pyruvate | cytosol | 4.1.3.38 | WP_083618408.1 | -
1-deoxy-D-xylulose 5-phosphate synthase | Glyceraldehyde 3-phosphate + H+ + Pyruvate → CO2 + 1-deoxy-D-xylulose 5-phosphate | cytosol | 2.2.1.7 | WP_083618261.1 | -
1-deoxy-D-xylulose reductoisomerase | 1-deoxy-D-xylulose 5-phosphate + H+ + NADPH → 2-C-methyl-D-erythritol 4-phosphate + NADP+ | cytosol | 1.1.1.267 | WP_083621549.1 | -
2-C-methyl-D-erythritol 4-phosphate cytidylyltransferase | 2-C-methyl-D-erythritol 4-phosphate + CTP + H+ → 4-(cytidine 5'-diphospho)-2-C-methyl-D-erythritol + Diphosphate | cytosol | 2.7.7.60 | WP_083618761.1 | -
4-(cytidine 5'-diphospho)-2-C-methyl-D-erythritol kinase | 4-(cytidine 5'-diphospho)-2-C-methyl-D-erythritol + ATP → 2-phospho-4-(cytidine 5'-diphospho)-2-C-methyl-D-erythritol + ADP + H+ | cytosol | 2.7.1.148 | WP_083623805.1 | -
2-C-methyl-D-erythritol 2,4-cyclodiphosphate synthase | 2-phospho-4-(cytidine 5'-diphospho)-2-C-methyl-D-erythritol → 2-C-methyl-D-erythritol 2,4-cyclodiphosphate + CMP | cytosol | 4.6.1.12 | WP_083624527.1 | -
Pyridoxine 5'-phosphate synthase | 1-deoxy-D-xylulose 5-phosphate + NAD+ + O-Phospho-4-hydroxy-L-threonine → CO2 + H+ + 2 H2O + NADH + Pyridoxine 5'-phosphate + Phosphate | cytosol | - | WP_083619965.1 | -
Pyridoxine 5'-phosphate oxidase | O2 + Pyridoxine 5'-phosphate → Hydrogen peroxide + Pyridoxal 5'-phosphate | cytosol | 1.4.3.5 | WP_083620696.1 | -
Alanine transaminase | L-Alanine + Pyridoxal 5'-phosphate → Pyridoxamine 5'-phosphate + Pyruvate | cytosol | - | - | -
Pyridoxamine 5'-phosphate oxidase | H2O + O2 + Pyridoxamine 5'-phosphate → Hydrogen peroxide + Ammonium + Pyridoxal 5'-phosphate | cytosol | 1.4.3.5 | WP_083620696.1 | -
Thiazole phosphate synthesis | ATP + L-Cysteine + 1-deoxy-D-xylulose 5-phosphate + L-Tyrosine → 4-Methyl-5-(2-phosphoethyl)-thiazole + L-Alanine + AMP + CO2 + H+ + H2O + Diphosphate + 4-Hydroxy-benzyl alcohol | cytosol | - | WP_083621111.1 or WP_083624582.1 | -
Thiamine-phosphate diphosphorylase | 2-Methyl-4-amino-5-hydroxymethylpyrimidine diphosphate + 4-Methyl-5-(2-phosphoethyl)-thiazole + H+ → Diphosphate + Thiamin monophosphate | cytosol | 2.5.1.3 | WP_083624581.1 | -
Thiamine-phosphate kinase | ATP + Thiamin monophosphate → ADP + Thiamine diphosphate | cytosol | 2.7.4.16 | WP_083620449.1 | -
2-oxoglutarate decarboxylase | 2-Oxoglutarate + H+ + Thiamine diphosphate → CO2 + Succinate semialdehyde-thiamin diphosphate anion | cytosol | 4.1.1.71 | WP_083617328.1 | -
2-succinyl-6-hydroxy-2,4-cyclohexadiene 1-carboxylate synthase | Isochorismate + Succinate semialdehyde-thiamin diphosphate anion → 2-Succinyl-6-hydroxy-2,4-cyclohexadiene-1-carboxylate + Pyruvate + Thiamine diphosphate | cytosol | - | WP_083617328.1 | -
O-succinylbenzoate-CoA synthase | 2-Succinyl-6-hydroxy-2,4-cyclohexadiene-1-carboxylate → H2O + O-Succinylbenzoate | cytosol | 4.2.1.113 | WP_083620462.1 | -
O-succinylbenzoate-CoA ligase | ATP + CoA + O-Succinylbenzoate → AMP + Diphosphate + O-Succinylbenzoyl-CoA | cytosol | 6.2.1.26 | WP_083620460.1 | -
Naphthoate synthase | O-Succinylbenzoyl-CoA → CoA + 1,4-Dihydroxy-2-naphthoate | cytosol | 4.1.3.36 | WP_083622573.1 | -
1,4-dihydroxy-2-naphthoate octaprenyltransferase | 1,4-Dihydroxy-2-naphthoate + All-trans-Octaprenyl diphosphate → 2-Demethylmenaquinone 8 + CO2 + H+ + Diphosphate | cytosol | - | - | -
Thiamin pyrophosphatase | H2O + Thiamine diphosphate → H+ + Phosphate + Thiamin monophosphate | cytosol | 3.6.1.15 | WP_083621847.1 | -
5-amino-6-(5-phosphoribosylamino)uracil reductase | 5-Amino-6-(5'-phosphoribosylamino)uracil + H+ + NADPH → 5-Amino-6-(5'-phosphoribitylamino)uracil + NADP+ | cytosol | 1.1.1.193 | WP_083617082.1 | -
Pyrimidine phosphatase | 5-Amino-6-(5'-phosphoribitylamino)uracil + H2O → 4-(1-D-Ribitylamino)-5-aminouracil + Phosphate | cytosol | 3.1.3.- | - | -
Riboflavin synthase | 4-(1-D-Ribitylamino)-5-aminouracil + 3,4-dihydroxy-2-butanone 4-phosphate → 6,7-Dimethyl-8-(1-D-ribityl)lumazine + 2 H2O + Phosphate | cytosol | 2.5.1.78 | WP_083620878.1 | -
Riboflavin synthase | 2 6,7-Dimethyl-8-(1-D-ribityl)lumazine → 4-(1-D-Ribitylamino)-5-aminouracil + Riboflavin | cytosol | 2.5.1.9 | WP_083618966.1 | -
Flavin reductase (NAD) | H+ + NADH + Riboflavin → NAD+ + Reduced riboflavin | cytosol | 1.5.1.41 | WP_083623579.1 | -
Riboflavin kinase | ATP + Riboflavin → ADP + FMN + H+ | cytosol | 2.7.1.26 | WP_083617411.1 or WP_083624062.1 | -
FMN adenylyltransferase | ATP + FMN + H+ → FAD + Diphosphate | cytosol | 2.7.7.2 | WP_083624062.1 | -
FMN reductase | FMN + H+ + NADH → Reduced FMN + NAD+ | cytosol | 1.5.1.42 | WP_083616029.1 | -
Aspartate 1-decarboxylase | L-Aspartate + H+ → Beta-Alanine + CO2 | cytosol | 4.1.1.15 | WP_083616036.1 | -
Pantothenate synthase | Beta-Alanine + ATP + (R)-Pantoate → AMP + H+ + (R)-Pantothenate + Diphosphate | cytosol | 6.3.2.1 | WP_083622577.1 | -
Pantothenate kinase | ATP + (R)-Pantothenate → D-4'-Phosphopantothenate + ADP + H+ | cytosol | 2.7.1.33 | WP_083621553.1 | -
L-aspartate oxidase | L-Aspartate + Ubiquinone-8 → H+ + Iminoaspartate + Ubiquinol-8 | cytosol | - | WP_083617201.1 | -
Quinolinate synthase | Dihydroxyacetone phosphate + Iminoaspartate → 2 H2O + Phosphate + Quinolinate | cytosol | 2.5.1.72 | WP_083624398.1 | -
Nicotinate-nucleotide diphosphorylase (carboxylating) | 2 H+ + 5-Phospho-alpha-D-ribose 1-diphosphate + Quinolinate → CO2 + Nicotinate D-ribonucleotide + Diphosphate | cytosol | 2.4.2.19 | WP_083620237.1 | -
L-aspartate oxidase | L-Aspartate + Menaquinone 8 → H+ + Iminoaspartate + Menaquinol 8 | cytosol | - | WP_083617201.1 | -
L-aspartate oxidase | L-Aspartate + Fumarate → H+ + Iminoaspartate + Succinate | cytosol | 1.5.99 | WP_083617201.1 | -
L-aspartate oxidase | L-Aspartate + O2 → H+ + Hydrogen peroxide + Iminoaspartate | cytosol | 1.4.3.16 | WP_083617201.1 | -
Biotin synthase | Dethiobiotin + 2 Sulfur ⇌ Biotin + Hydrogen sulfide | cytosol | 2.8.1.6 | - | -
Biotin synthase | S-Adenosyl-L-methionine + Dethiobiotin + Sulfur → Biotin + 5'-Deoxyadenosine + H+ + L-Methionine | cytosol | 2.8.1.6 | WP_083620641.1 | -
5'-deoxyadenosine nuclosidase | 5'-Deoxyadenosine + H2O → 5'-deoxyribose + Adenine | cytosol | - | - | -
3,4-Dihydroxy-2-butanone-4-phosphate synthase | D-Ribulose 5-phosphate → 3,4-dihydroxy-2-butanone 4-phosphate + Formate + H+ | cytosol | 4.1.99.12 | WP_083620618.1 or WP_083620792.1 | -
Dihydrofolate synthase | ATP + Dihydropteroate + L-Glutamate → ADP + 7,8-Dihydrofolate + H+ + Phosphate | cytosol | 6.3.2.17 | WP_083624078.1 | -
Dihydrofolate reductase | 7,8-Dihydrofolate + H+ + NADPH ⇌ NADP+ + 5,6,7,8-Tetrahydrofolate | cytosol | 1.5.1.3 | WP_083621798.1 | -
1-hydroxy-2-methyl-2-(E)-butenyl 4-diphosphate reductase (dmpp) | H+ + 1-hydroxy-2-methyl-2-(E)-butenyl 4-diphosphate + NADH → Dimethylallyl diphosphate + H2O + NAD+ | cytosol | 1.17.1.2 | WP_083622089.1 | -
Dimethylallyltranstransferase | Dimethylallyl diphosphate + Isopentenyl diphosphate → Geranyl diphosphate + Diphosphate | cytosol | 2.5.1.1 | WP_083620688.1 or WP_083624454.1 | -
Geranyltranstransferase | Geranyl diphosphate + Isopentenyl diphosphate → Farnesyl diphosphate + Diphosphate | cytosol | 2.5.1.10 | WP_083618998.1 or WP_083624454.1 | -
Heme O synthase | Farnesyl diphosphate + H2O + Protoheme → Heme O + Diphosphate | cytosol | 2.5.1.- | WP_083617675.1 | -
Octaprenyl pyrophosphate synthase | Farnesyl diphosphate + 5 Isopentenyl diphosphate → All-trans-Octaprenyl diphosphate + 5 Diphosphate | cytosol | 2.5.1.90 | WP_083624454.1 | -
Hydroxybenzoate octaprenyltransferase | 4-Hydroxybenzoate + All-trans-Octaprenyl diphosphate → 3-Octaprenyl-4-hydroxybenzoate + Diphosphate | cytosol | 2.5.1.39 | WP_083623343.1 | -
Octaprenyl-hydroxybenzoate decarboxylase | 3-Octaprenyl-4-hydroxybenzoate + H+ → 2-Octaprenylphenol + CO2 | cytosol | 4.1.1.98 | WP_083617710.1 or WP_083617995.1 | -
2-Octaprenylphenol hydroxylase | 2-Octaprenylphenol + 0.5 O2 → 2-Octaprenyl-6-hydroxyphenol | cytosol | - | WP_083623222.1 or WP_083623229.1 | -
Isopentenyl-diphosphate D-isomerase | Isopentenyl diphosphate ⇌ Dimethylallyl diphosphate | cytosol | 5.3.3.2 | WP_083617348.1 | -
Erythrose 4-phosphate dehydrogenase | D-Erythrose 4-phosphate + H2O + NAD+ ⇌ 4-Phospho-D-erythronate + 2 H+ + NADH | cytosol | 1.2.1.72 | - | -
Erythronate 4-phosphate (4per) dehydrogenase | 4-Phospho-D-erythronate + NAD+ ⇌ H+ + NADH + 2-Oxo-3-hydroxy-4-phosphobutanoate | cytosol | 1.1.1.290 | - | -
O-Phospho-4-hydroxy-L-threonine:2-oxoglutarate aminotransferase | L-Glutamate + 2-Oxo-3-hydroxy-4-phosphobutanoate ⇌ 2-Oxoglutarate + O-Phospho-4-hydroxy-L-threonine | cytosol | 2.6.1.52 | - | -
GDP diphosphokinase | ATP + GDP → AMP + H+ + Guanosine 3',5'-bis(diphosphate) | cytosol | 2.7.6.5 | WP_083623998.1 | -
Guanosine-3',5'-bis(diphosphate) 3'-diphosphatase | H2O + Guanosine 3',5'-bis(diphosphate) → GDP + Diphosphate | cytosol | 3.1.7.2 | - | -
Gamma-glutamylcysteine synthetase | ATP + L-Cysteine + L-Glutamate → ADP + Gamma-L-Glutamyl-L-cysteine + H+ + Phosphate | cytosol | 6.3.2.2 | WP_083617246.1 | -
Glutathione synthetase | ATP + Gamma-L-Glutamyl-L-cysteine + Glycine → ADP + Reduced glutathione + H+ + Phosphate | cytosol | 6.3.2.3 | WP_083616120.1 | -
Formaldehyde glutathione ligase (spontaneous) | Formaldehyde + Reduced glutathione ⇌ Hydroxymethylglutathione | cytosol | 4.4.1.22 | none (spontaneous) | -
Formaldehyde dehydrogenase | Hydroxymethylglutathione + NAD+ ⇌ S-Formylglutathione + H+ + NADH | cytosol | 1.1.1, 1.1.1.284 | WP_083622321.1 | -
S-Formylglutathione hydralase | S-Formylglutathione + H2O → Formate + Reduced glutathione + H+ | cytosol | 3.1.2.12 | WP_083622474.1 | -
Glutathione oxidoreductase | Oxidized glutathione + H+ + NADPH ⇌ 2 Reduced glutathione + NADP+ | cytosol | 1.8.1.7 | WP_083623743.1 | -
Glutathione hydralase (periplasmic) | Reduced glutathione + H2O → Cys-Gly + L-Glutamate | periplasm | 3.4.19, 3.4.19.13 | WP_083617246.1 | -
GTP cyclohydrolase I | GTP + H2O → 2-Amino-4-hydroxy-6-(erythro-1,2,3-trihydroxypropyl)dihydropteridine triphosphate + Formate + H+ | cytosol | 3.5.4.16 | WP_083616301.1 or WP_083622180.1 | -
Dihydroneopterin triphosphate pyrophosphatase | 2-Amino-4-hydroxy-6-(erythro-1,2,3-trihydroxypropyl)dihydropteridine triphosphate + H2O → Dihydroneopterin monophosphate + H+ + Diphosphate | cytosol | 3.6.1.67 | WP_083620385.1 or WP_083620693.1 or WP_083624484.1 | -
Dihydroneopterin monophosphate dephosphorylase | Dihydroneopterin monophosphate + H2O → Dihydroneopterin + Phosphate | cytosol | 3.6.1.- | WP_083620385.1 or WP_083621048.1 | -
GTP diphosphokinase | ATP + GTP → AMP + Guanosine 3'-diphosphate 5'-triphosphate + H+ | cytosol | 2.7.6.5 | WP_083621236.1 or WP_083623998.1 | -
Guanosine 3'-diphosphate 5'-triphosphate 3'-diphosphatase | Guanosine 3'-diphosphate 5'-triphosphate + H2O → GTP + Diphosphate | cytosol | 3.1.7.2 | - | -
Hydroxymethylpyrimidine kinase (ATP) | 4-Amino-5-hydroxymethyl-2-methylpyrimidine + ATP → 4-Amino-2-methyl-5-phosphomethylpyrimidine + ADP + H+ | cytosol | 2.7.1.49 | - | -
Phosphomethylpyrimidine kinase | 4-Amino-2-methyl-5-phosphomethylpyrimidine + ATP → 2-Methyl-4-amino-5-hydroxymethylpyrimidine diphosphate + ADP | cytosol | 2.7.4.7 | - | -
2-Methyl-4-amino-5-hydroxymethylpyrimidine diphosphatase | 2-Methyl-4-amino-5-hydroxymethylpyrimidine diphosphate + H2O → 4-Amino-2-methyl-5-phosphomethylpyrimidine + H+ + Phosphate | cytosol | - | WP_083621847.1 | -
Isochorismate synthase | Chorismate ⇌ Isochorismate | cytosol | 5.4.4.2 | WP_083620452.1 | -
1-hydroxy-2-methyl-2-(E)-butenyl 4-diphosphate reductase (ipdp) | H+ + 1-hydroxy-2-methyl-2-(E)-butenyl 4-diphosphate + NADH → H2O + Isopentenyl diphosphate + NAD+ | cytosol | 1.17.1.2 | WP_083622089.1 | -
Lipoyl(octanoyl) transferase | H+ + Octanoyl-ACP (n-C8:0ACP) → Acyl carrier protein + Octanoate (protein bound) | cytosol | - | WP_083623724.1 | -
Lipoate synthase | [4Fe-4S] iron-sulfur cluster + 2 S-Adenosyl-L-methionine + H+ + NAD+ + Octanoate (protein bound) → [2Fe-2S] iron-sulfur cluster + 2 5'-Deoxyadenosine + 2 Fe2+ + Lipoate (protein bound) + 2 L-Methionine + NADH | cytosol | - | WP_083622507.1 | -
Biotin synthase | [2Fe-2S] iron-sulfur cluster + S-Adenosyl-L-methionine + Dethiobiotin → [2Fe-1S] desulfurated iron-sulfur cluster + Biotin + 5'-Deoxyadenosine + H+ + L-Methionine | cytosol | - | - | -
ISC [2Fe-2S] regeneration | [2Fe-1S] desulfurated iron-sulfur cluster + IscS with bound sulfur + IscU scaffold protein → 4 H+ + IscS sulfur acceptor protein + IscU with bound [2Fe-2S] cluster | cytosol | - | WP_083619616.1 and WP_083623378.1 | -
ISC Cysteine desulfuration | L-Cysteine + IscS sulfur acceptor protein → L-Alanine + IscS with bound sulfur | cytosol | - | WP_083619622.1 or WP_083623378.1 | -
ISC [2Fe-2S] Synthesis II | FADH2 + 2 Fe2+ + 2 IscS with bound sulfur + IscU with bound [2Fe-2S] cluster → FAD + 6 H+ + 2 IscS sulfur acceptor protein + IscU with two bound [2Fe-2S] clusters | cytosol | - | WP_083619616.1 and WP_083623378.1 | -
ISC [4Fe-4S] Reduction | FADH2 + 2 H+ + IscU with two bound [2Fe-2S] clusters → FAD + IscU with bound [4Fe-4S] cluster | cytosol | - | WP_083619616.1 and WP_083623378.1 | -
ISC [4Fe-4S] Transfer | 4 H+ + IscU with bound [4Fe-4S] cluster → [4Fe-4S] iron-sulfur cluster + IscU scaffold protein | cytosol | - | WP_083619616.1 and WP_083623378.1 | -
ISC [2Fe-2S] Transfer | 4 H+ + IscU with bound [2Fe-2S] cluster → [2Fe-2S] iron-sulfur cluster + IscU scaffold protein | cytosol | - | WP_083619616.1 and WP_083623378.1 | -
SUF [2Fe-2S] regeneration | [2Fe-1S] desulfurated iron-sulfur cluster + ATP + H2O + SufBCD scaffold complex + SufSE with bound sulfur → ADP + 5 H+ + Phosphate + SufBCD with bound [2Fe-2S] cluster + SufSE sulfur acceptor complex | cytosol | - | WP_083617951.1 and WP_083621014.1 and WP_083623635.1 and WP_083623638.1 and WP_083623641.1 | -
SUF [2Fe-2S] Transfer | 4 H+ + SufBCD with bound [2Fe-2S] cluster → [2Fe-2S] iron-sulfur cluster + SufBCD scaffold complex | cytosol | - | - | -
SUF Cysteine desulfuration | L-Cysteine + SufSE sulfur acceptor complex → L-Alanine + SufSE with bound sulfur | cytosol | - | WP_083617951.1 and WP_083621014.1 | -
Ferrochelatase | Fe2+ + Protoporphyrin → 2 H+ + Protoheme | cytosol | 4.99.1.1 | WP_083621403.1 | -
Sirohydrochlorin ferrochelatase | Fe2+ + Sirohydrochlorin → 3 H+ + Siroheme | cytosol | 4.99.1.4 | WP_083616019.1 | -
3-methyl-2-oxobutanoate hydroxymethyltransferase | 3-Methyl-2-oxobutanoate + H2O + 5,10-Methylenetetrahydrofolate → 2-Dehydropantoate + 5,6,7,8-Tetrahydrofolate | cytosol | 2.1.2.11 | WP_083620732.1 | -
2-dehydropantoate 2-reductase | 2-Dehydropantoate + H+ + NADPH → NADP+ + (R)-Pantoate | cytosol | 1.1.1.169 | WP_083620112.1 | -
NAD diphosphatase | H2O + NAD+ → AMP + 2 H+ + NMN | cytosol | 3.6.1.9 | WP_083620697.1 | -
Nicotinamide-nucleotide adenylyltransferase | ATP + H+ + NMN → NAD+ + Diphosphate | cytosol | 2.7.7.18 | - | -
NMN nucleosidase | H2O + NMN → H+ + Nicotinamide + Alpha-D-Ribose 5-phosphate | cytosol | 3.2.2.14 | - | -
Nicotinamidase | H2O + Nicotinamide → Nicotinate + Ammonium | cytosol | 3.5.1.19 | WP_083616053.1 | -
NAD kinase | ATP + NAD+ → ADP + H+ + NADP+ | cytosol | 2.7.1.23 | WP_083616628.1 or WP_083617625.1 | -
Phosphopantothenoylcysteine decarboxylase | N-((R)-4-Phosphopantothenoyl)-L-cysteine + H+ → CO2 + Pantetheine 4'-phosphate | cytosol | 4.1.1.36 | WP_083616381.1 | -
Pantetheine-phosphate adenylyltransferase | ATP + H+ + Pantetheine 4'-phosphate → Dephospho-CoA + Diphosphate | cytosol | 2.7.7.3 | WP_083618556.1 | -
Dephospho-CoA kinase | ATP + Dephospho-CoA → ADP + CoA + H+ | cytosol | 2.7.1.24 | WP_083616604.1 | -
Coproporphyrinogen oxidase (O2 required) | Coproporphyrinogen III + 2 H+ + O2 → 2 CO2 + 2 H2O + Protoporphyrinogen IX | cytosol | 1.3.3.3 | WP_083618076.1 or WP_083624170.1 | -
Protoporphyrinogen oxidase (aerobic) | 1.5 O2 + Protoporphyrinogen IX → 3 H2O + Protoporphyrin | cytosol | 1.3.3.4 | WP_083616353.1 or WP_083622555.1 | -
Oxygen Independent coproporphyrinogen-III oxidase | 2 S-Adenosyl-L-methionine + Coproporphyrinogen III → 2 CO2 + 2 5'-Deoxyadenosine + 2 L-Methionine + Protoporphyrinogen IX | cytosol | 1.3.99.22 | WP_083622553.1 | -
Glutamate-1-semialdehyde aminotransferase | L-Glutamate 1-semialdehyde ⇌ 5-Amino-4-oxopentanoate | cytosol | 5.4.3.8 | WP_083624313.1 | -
Porphobilinogen synthase | 2 5-Amino-4-oxopentanoate → H+ + 2 H2O + Porphobilinogen | cytosol | 4.2.1.24 | WP_083623138.1 | -
Hydroxymethylbilane synthase | H2O + 4 Porphobilinogen → Hydroxymethylbilane + 4 Ammonium | cytosol | 4.3.1.8 | WP_083617586.1 | -
Uroporphyrinogen-III synthase | Hydroxymethylbilane → H2O + Uroporphyrinogen III | cytosol | 4.2.1.75 | WP_083623981.1 | -
Uroporphyrinogen methyltransferase | 2 S-Adenosyl-L-methionine + Uroporphyrinogen III → 2 S-Adenosyl-L-homocysteine + Dihydrosirohydrochlorin + H+ | cytosol | 2.1.1.107 | WP_083616019.1 or WP_083618300.1 | -
Sirohydrochlorin dehydrogenase (NAD) | Dihydrosirohydrochlorin + NAD+ → H+ + NADH + Sirohydrochlorin | cytosol | 1.3.1.76 | WP_083616019.1 | -
SHCHD3 | Dihydrosirohydrochlorin + NAD+ → H+ + NADH + Sirohydrochlorin 2 | cytosol | - | WP_083616019.1 | -
Uroporphyrinogen decarboxylase (uroporphyrinogen III) | 4 H+ + Uroporphyrinogen III → 4 CO2 + Coproporphyrinogen III | cytosol | 4.1.1.37 | WP_083620715.1 | -
Glutamyl-tRNA reductase | L-Glutamyl-tRNA(Glu) + H+ + NADPH → L-Glutamate 1-semialdehyde + NADP+ + TRNA (Glu) | cytosol | 1.2.1.70 | WP_083618046.1 | -
Glutamyl-tRNA synthetase | ATP + L-Glutamate + TRNA (Glu) → AMP + L-Glutamyl-tRNA(Glu) + Diphosphate | cytosol | 6.1.1.24 | WP_083619240.1 | -

Genes: WP_083621847.1, WP_083618408.1, WP_083617082.1, WP_083616036.1, WP_083617201.1, WP_083620641.1, WP_083623805.1, WP_083618076.1, WP_083624170.1, WP_083622553.1, WP_083620618.1, WP_083620792.1, WP_083621798.1, WP_083624078.1, WP_083620688.1, WP_083624454.1, WP_083622089.1, WP_083620385.1, WP_083621048.1, WP_083620693.1, WP_083624484.1, WP_083616604.1, WP_083620112.1, WP_083621549.1, WP_083618261.1, WP_083622321.1, WP_083621403.1, WP_083623579.1, WP_083624062.1, WP_083616029.1, WP_083624313.1, WP_083623998.1, WP_083617246.1, WP_083618046.1, WP_083619240.1, WP_083618998.1, WP_083623743.1, WP_083616120.1, WP_083616301.1, WP_083622180.1, WP_083621236.1, WP_083623343.1, WP_083617675.1, WP_083617586.1, WP_083619616.1, WP_083623378.1, WP_083620452.1, WP_083619622.1, WP_083617348.1, WP_083623724.1, WP_083622507.1, WP_083624527.1, WP_083618761.1, WP_083620732.1, WP_083620697.1, WP_083616628.1, WP_083617625.1, WP_083616053.1, WP_083620237.1, WP_083622573.1, WP_083617710.1, WP_083617995.1, WP_083623222.1, WP_083623229.1, WP_083617328.1, WP_083622577.1, WP_083620696.1, WP_083619965.1, WP_083621553.1, WP_083623138.1, WP_083616381.1, WP_083616353.1, WP_083622555.1, WP_083618556.1, WP_083624398.1, WP_083617411.1, WP_083620878.1, WP_083618966.1, WP_083617951.1, WP_083621014.1, WP_083623635.1, WP_083623638.1, WP_083623641.1, WP_083622474.1, WP_083616019.1, WP_083620460.1, WP_083620462.1, WP_083621111.1, WP_083624582.1, WP_083620449.1, WP_083624581.1, WP_083618300.1, WP_083623981.1, WP_083620715.1

Subsystem: Cofactor and Prosthetic Group Biosynthesis